Organism: Drosophila yakuba. Proteins placed by automatic annotation (unreviewed entries).

Sub-pathway: D-glucuronate from myo-inositol
Step 1 of 1: inositol oxygenase (EC 1.13.99.1). Genes: Dyak\GE21891 (Dyak_GE21891, B4PGA5), Q6XHZ8
  myo-inositol + O2 = D-glucuronate + H2O + H(+) [RHEA:23696]

Pathway: myo-inositol degradation into D-glucuronate (polyol metabolism) in Drosophila yakuba.
